Fatty acid biosynthesis in unclassified Ruminococcaceae (metagenomic species pangenome msp_1433)
Subsystem of Gut microbiome atlas model msp_1433, a genome-scale metabolic model of unclassified Ruminococcaceae (metagenomic species pangenome msp_1433). It holds 19 reactions.
The model file names no subsystems; reactions are grouped by the subsystem or pathway that their identifiers have in BiGG, VMH, KEGG or MetaCyc, so a group may be only a fragment of its pathway.

reaction | equation | compartment | EC | gene rule | PMID
rxn00533: Acetyl-CoA:carbon-dioxide ligase (ADP-forming) | ATP + Acetyl-CoA + H2CO3 ⇌ ADP + Phosphate + H+ + Malonyl-CoA | cytosol | 6.4.1.2 | - | -
rxn05339: (3R)-3-Hydroxybutanoyl-[acyl-carrier protein]:NADP+ oxidoreductase | NADP + (R)-3-Hydroxybutanoyl-[acyl-carrier protein] ⇌ NADPH + H+ + Acetoacetyl-ACP | cytosol | 1.1.1.100, 2.3.1.85, 2.3.1.86 | - | -
rxn05343: Octanoyl-[acyl-carrier protein]:malonyl-[acyl-carrier-protein] | H+ + Octanoyl-ACP + Malonyl-acyl-carrierprotein- → CO2 + 3-oxodecanoyl-acp + ACP | cytosol | 2.3.1.41, 2.3.1.85, 2.3.1.86, 2.3.1.179, 2.3.1.180 | - | -
rxn05338: (3R)-3-Hydroxydecanoyl-[acyl-carrier-protein]:NADP+ oxidoreductase | NADPH + H+ + 3-oxodecanoyl-acp → NADP + (R)-3-Hydroxydecanoyl-[acyl-carrier protein] | cytosol | 1.1.1.100, 2.3.1.85, 2.3.1.86 | - | -
rxn05344: Tetradecanoyl-[acyl-carrier protein]:malonyl-[acyl-carrier-protein] | H+ + Myristoyl-ACP + Malonyl-acyl-carrierprotein- → CO2 + 3-oxohexadecanoyl-acp + ACP | cytosol | 2.3.1.41, 2.3.1.85, 2.3.1.86, 2.3.1.179, 2.3.1.180 | - | -
rxn05336: (3R)-3-Hydroxypalmitoyl-[acyl-carrier-protein]:NADP+ oxidoreductase | NADPH + H+ + 3-oxohexadecanoyl-acp → NADP + R-3-hydroxypalmitoyl-acyl-carrierprotein- | cytosol | 1.1.1.100, 2.3.1.85, 2.3.1.86 | - | -
rxn05345: dodecanoyl-[acyl-carrier-protein]:malonyl-[acyl-carrier-protein] | H+ + Dodecanoyl-ACP + Malonyl-acyl-carrierprotein- → CO2 + 3-oxotetradecanoyl-acp + ACP | cytosol | 2.3.1.41, 2.3.1.85, 2.3.1.86, 2.3.1.179, 2.3.1.180 | - | -
rxn05342: (3R)-3-Hydroxytetradecanoyl-[acyl-carrier-protein]:NADP+ | NADPH + H+ + 3-oxotetradecanoyl-acp → NADP + HMA | cytosol | 1.1.1.100, 2.3.1.85, 2.3.1.86 | - | -
rxn05346: butyryl-[acyl-carrier protein]:malonyl-[acyl-carrier-protein] | H+ + Butyryl-ACP + Malonyl-acyl-carrierprotein- → CO2 + 3-Oxohexanoyl-[acp] + ACP | cytosol | 2.3.1.41, 2.3.1.85, 2.3.1.86, 2.3.1.179, 2.3.1.180 | - | -
rxn05337: (3R)-3-Hydroxyhexanoyl-[acyl-carrier-protein]:NADP+ oxidoreductase | NADPH + H+ + 3-Oxohexanoyl-[acp] → NADP + D-3-Hydroxyhexanoyl-[acp] | cytosol | 1.1.1.100, 2.3.1.85, 2.3.1.86 | - | -
rxn05347: Acyl-[acyl-carrier-protein]:malonyl-[acyl-carrier-protein] | H+ + Malonyl-acyl-carrierprotein- + Acetyl-ACP → CO2 + Acetoacetyl-ACP + ACP | cytosol | 2.3.1.41, 2.3.1.85, 2.3.1.86, 2.3.1.179, 2.3.1.180 | - | -
rxn05348: Decanoyl-[acyl-carrier protein]:malonyl-[acyl-carrier-protein] | H+ + Decanoyl-ACP + Malonyl-acyl-carrierprotein- → CO2 + 3-oxododecanoyl-acp + ACP | cytosol | 2.3.1.41, 2.3.1.85, 2.3.1.86, 2.3.1.179, 2.3.1.180 | - | -
rxn05340: (3R)-3-Hydroxydodecanoyl-[acyl-carrier-protein]:NADP+ oxidoreductase | NADPH + H+ + 3-oxododecanoyl-acp → NADP + D-3-Hydroxydodecanoyl-[acp] | cytosol | 1.1.1.100, 2.3.1.85, 2.3.1.86 | - | -
rxn05350: hexanoyl-[acyl-carrier protein]:malonyl-[acyl-carrier-protein] | H+ + Hexanoyl-ACP + Malonyl-acyl-carrierprotein- → CO2 + 3-oxooctanoyl-acp + ACP | cytosol | 2.3.1.41, 2.3.1.85, 2.3.1.86, 2.3.1.179, 2.3.1.180 | - | -
rxn05341: (3R)-3-Hydroxyoctanoyl-[acyl-carrier-protein]:NADP+ oxidoreductase | NADPH + H+ + 3-oxooctanoyl-acp → NADP + (R)-3-Hydroxyoctanoyl-[acyl-carrier protein] | cytosol | 1.1.1.100, 2.3.1.85, 2.3.1.86 | - | -
rxn06556: Dodecanoyl-[acyl-carrier-protein] hydrolase | H2O + Dodecanoyl-ACP → H+ + ddca + ACP | cytosol | 3.1.2.21, 3.1.2.14 | - | -
rxn07577: 3oxoacyl-acp reductase (c18:0) | NADPH + H+ + 3-Oxostearoyl-[acp] → NADP + 3-Hydroxystearoyl-[acp] | cytosol | 1.1.1.100 | - | -
rxn08433: fatty-acyl-ACP hydrolase | H2O + Decanoyl-ACP → H+ + Decanoate + ACP | cytosol | 3.1.2.14, 3.1.2.- | - | -
rxn08438: fatty-acyl-ACP hydrolase | H2O + Octanoyl-ACP → H+ + octanoate + ACP | cytosol | 3.1.2.14, 3.1.2.- | - | -